Fatty acid biosynthesis in Ancylomarina longa

Class: Lipid metabolism. Proteins placed by automatic annotation (unreviewed entries).

Member: beta-ketoacyl-[acyl-carrier-protein] synthase III (EC 2.3.1.180). Genes: fabH (DLK05_06630, A0A434AWD8)
  malonyl-[ACP] + acetyl-CoA + H(+) = 3-oxobutanoyl-[ACP] + CO2 + CoA [RHEA:12080]
Member: 3-oxoacyl-[acyl-carrier-protein] reductase (EC 1.1.1.100). Genes: fabG (DLK05_11975, A0A434ATJ8)
  a (3R)-hydroxyacyl-[ACP] + NADP(+) = a 3-oxoacyl-[ACP] + NADPH + H(+) [RHEA:17397]
Member: beta-ketoacyl-[acyl-carrier-protein] synthase I (EC 2.3.1.41); beta-ketoacyl-[acyl-carrier-protein] synthase II (EC 2.3.1.179). Genes: fabF (DLK05_09570, A0A434AUI4)
  a fatty acyl-[ACP] + malonyl-[ACP] + H(+) = a 3-oxoacyl-[ACP] + holo-[ACP] + CO2 [RHEA:22836]
  (9Z)-hexadecenoyl-[ACP] + malonyl-[ACP] + H(+) = 3-oxo-(11Z)-octadecenoyl-[ACP] + holo-[ACP] + CO2 [RHEA:55040]
Other members. Genes: acpP (DLK05_09575, A0A434AUQ9)
